Protein modification > phosphorylation > protein kinase (BUD32)
Acer truncatum, MapMan bin assignment (PLAZA 5.0)

Identifier: 18.4.9
Parent bin: Protein modification > phosphorylation

Genes assigned to this bin (1):
- Atru.chr5.1488
